Organism: Micromonospora craterilacus. Proteins placed by automatic annotation (unreviewed entries).

Sub-pathway: isopentenyl diphosphate from 1-deoxy-D-xylulose 5-phosphate
Step 1 of 6: 1-deoxy-D-xylulose-5-phosphate reductoisomerase (EC 1.1.1.267). Genes: dxr (C1I95_27240, A0A2W2ECZ3)
  2-C-methyl-D-erythritol 4-phosphate + NADP(+) = 1-deoxy-D-xylulose 5-phosphate + NADPH + H(+) [RHEA:13717]
Step 2 of 6: 2-C-methyl-D-erythritol 4-phosphate cytidylyltransferase (EC 2.7.7.60). Genes: ispD (C1I95_16780, A0A2W2DYI6), ispD (C1I95_15175, A0A2W2ELZ1)
  2-C-methyl-D-erythritol 4-phosphate + CTP + H(+) = 4-CDP-2-C-methyl-D-erythritol + diphosphate [RHEA:13429]
Step 3 of 6: 4-(cytidine 5'-diphospho)-2-C-methyl-D-erythritol kinase (EC 2.7.1.148). Genes: ispE (C1I95_15415, A0A2W2EVE4)
  4-CDP-2-C-methyl-D-erythritol + ATP = 4-CDP-2-C-methyl-D-erythritol 2-phosphate + ADP + H(+) [RHEA:18437]
Step 4 of 6: 2-C-methyl-D-erythritol 2,4-cyclodiphosphate synthase (EC 4.6.1.12). Genes: ispF (C1I95_15180, A0A2W2E076)
  4-CDP-2-C-methyl-D-erythritol 2-phosphate = 2-C-methyl-D-erythritol 2,4-cyclic diphosphate + CMP [RHEA:23864]
Step 5 of 6: (E)-4-hydroxy-3-methylbut-2-enyl-diphosphate synthase (flavodoxin) (EC 1.17.7.3). Genes: ispG (C1I95_27250, A0A2W2DHT8)
  (2E)-4-hydroxy-3-methylbut-2-enyl diphosphate + oxidized [flavodoxin] + H2O + 2 H(+) = 2-C-methyl-D-erythritol 2,4-cyclic diphosphate + reduced [flavodoxin] [RHEA:43604]
Step 6 of 6: 4-hydroxy-3-methylbut-2-enyl diphosphate reductase (EC 1.17.7.4). Genes: ispH (C1I95_11835, A0A2W2EA52)
  dimethylallyl diphosphate + 2 oxidized [2Fe-2S]-[ferredoxin] + H2O = (2E)-4-hydroxy-3-methylbut-2-enyl diphosphate + 2 reduced [2Fe-2S]-[ferredoxin] + 2 H(+) [RHEA:24825]
  isopentenyl diphosphate + 2 oxidized [2Fe-2S]-[ferredoxin] + H2O = (2E)-4-hydroxy-3-methylbut-2-enyl diphosphate + 2 reduced [2Fe-2S]-[ferredoxin] + 2 H(+) [RHEA:24488]

Pathway: isopentenyl diphosphate biosynthesis via DXP pathway (isoprenoid biosynthesis) in Micromonospora craterilacus.
